# Inositol phosphate metabolism - Shewanella algae
KEGG pathway salg00562
Organism: Shewanella algae (Prokaryotes > Bacteria > other Gammaproteobacteria > Shewanella)
Genes are placed on KEGG's reference pathway by orthology. The organism may not use every step.
Only part of this genome's gene assignments is listed here.
Class: Metabolism > Carbohydrate metabolism

## Reactions
  3-Oxopropanoate => Acetyl-CoA. 3-Oxopropanoate + CoA + NAD+ <=> Acetyl-CoA + CO2 + NADH + H+ (R00705, EC 1.2.1.18, 1.2.1.27). Catalysed by malonate-semialdehyde dehydrogenase (acetylating) / methylmalonate-semialdehyde dehydrogenase: BS332_15095.
  3-Oxopropanoate => Acetyl-CoA. 3-Oxopropanoate + CoA + NADP+ <=> Acetyl-CoA + CO2 + NADPH + H+ (R00706, EC 1.2.1.18). Catalysed by malonate-semialdehyde dehydrogenase (acetylating) / methylmalonate-semialdehyde dehydrogenase: BS332_15095.
